Organism: Oropetium thomaeum
Source: MapMan bin assignment (PLAZA 5.0)

Genes assigned to this bin (2):
- Ot_Chr3_g22334
- Ot_Chr3_g22267

MapMan bin: RNA processing > organelle machinery > pre-mRNA splicing > plastidial RNA splicing > group-II intron splicing > CRS2-CAF splicing factor complexes > component CAF
Identifier: 16.11.4.1.1.9.2
Parent bin: RNA processing > organelle machinery > pre-mRNA splicing > plastidial RNA splicing > group-II intron splicing > CRS2-CAF splicing factor complexes
